A KEGG organism pathway
Organism: Fibrobacter succinogenes (Prokaryotes > Bacteria > Fibrobacterota > Fibrobacter)
Derived from the reference map by orthology, which does not show that the pathway is active here.
Only part of this genome's gene assignments is listed here.

Reactions
* CDP-choline + (FucNAc4N)1 (GalNAc)2 (Glc)1 (Rib-ol)1 (P)1 (PP-Und)1 => (Cho)1 (FucNAc4N)1 (GalNAc)2 (Glc)1 (Rib-ol)1 (P)2 (PP-Und)1. CDP-choline + G13199 <=> CMP + G13200 (R12821, EC 2.7.8.-). Catalysed by lipopolysaccharide cholinephosphotransferase: FSU_1433.
* di-trans,poly-cis-Undecaprenyl diphosphate => di-trans,poly-cis-Undecaprenyl phosphate. di-trans,poly-cis-Undecaprenyl diphosphate + H2O <=> di-trans,poly-cis-Undecaprenyl phosphate + Orthophosphate (R05627, EC 3.6.1.27). Catalysed by undecaprenyl-diphosphatase: FSU_0671.
* CDP-glycerol + 4-O-[(2R)-1-Glycerophospho]-N-acetyl-beta-D-mannosaminyl-(1->4)-N-acetyl-alpha-D-glucosaminyl-diphospho-ditrans,octacis-undecaprenol => PolyGroP-WTA. n CDP-glycerol + 4-O-[(2R)-1-Glycerophospho]-N-acetyl-beta-D-mannosaminyl-(1->4)-N-acetyl-alpha-D-glucosaminyl-diphospho-ditrans,octacis-undecaprenol <=> n CMP + PolyGroP-WTA (R12861, EC 2.7.8.12). Catalysed by CDP-glycerol glycerophosphotransferase: FSU_1413.
* Phosphatidylglycerol + Glc2-DAG => GroP-Glc2DAG. Phosphatidylglycerol + Glc2-DAG <=> 1,2-Diacyl-sn-glycerol + GroP-Glc2DAG (R12900, EC 2.7.8.20). Catalysed by lipoteichoic acid synthase: FSU_0933.
* Phosphatidylglycerol + GroP-Glc2DAG => Polyglycerolphosphate lipoteichoic acid. n Phosphatidylglycerol + GroP-Glc2DAG <=> n 1,2-Diacyl-sn-glycerol + Polyglycerolphosphate lipoteichoic acid (R12901). Catalysed by lipoteichoic acid synthase: FSU_0933.
* Phosphatidylglycerol + GroP-Gal-Glc-DAG => Polyglycerolphosphate lipoteichoic acid. n Phosphatidylglycerol + GroP-Gal-Glc-DAG <=> n 1,2-Diacyl-sn-glycerol + Polyglycerolphosphate lipoteichoic acid (R12813). Catalysed by lipoteichoic acid synthase: FSU_0933.

This pathway is Teichoic acid biosynthesis - Fibrobacter succinogenes.
KEGG pathway fsc00552
Class: Metabolism > Glycan biosynthesis and metabolism
